L-glutamate degradation IV

Organism: Manihot esculenta
Source: CassavaCyc table of unknown date (computationally predicted pathway/genome database)

Reaction steps:
1. L-glutamate + H+ => 4-aminobutanoate + CO2 (EC 4.1.1.15; GLUTDECARBOX-RXN)
   enzyme: glutamate decarboxylase A, encoded by Manes.01G122200, Manes.01G122400, Manes.02G080400, Manes.06G000800, Manes.17G091400
2. 4-aminobutanoate + 2-oxoglutarate => succinate semialdehyde + L-glutamate (EC 2.6.1.19; GABATRANSAM-RXN)
   enzyme: 4-aminobutyrate transaminase, encoded by Manes.08G069100
3. H+ + NADPH + succinate semialdehyde => NADP+ + 4-hydroxybutanoate (EC 1.1.1; RXN-11002)
   enzyme: succinate semialdehyde reductase (NADPH), encoded by Manes.13G076700
4. 4-aminobutanoate + pyruvate => succinate semialdehyde + L-alanine (EC 2.6.1.96; RXN-6902)
   enzyme: gamma aminobutyrate transaminase, encoded by Manes.08G069100
   follows step 1
5. succinate semialdehyde + H2O + NAD+ => succinate + NADH + 2 H+ (EC 1.2.1.24; SUCCINATE-SEMIALDEHYDE-DEHYDROGENASE-RXN)
   enzyme: succinate semialdehyde dehydrogenase, NAD+-dependent, encoded by Manes.16G048100
   follows step 2

Genes (8): Manes.01G122200, Manes.01G122400, Manes.02G080400, Manes.06G000800, Manes.17G091400, Manes.08G069100, Manes.13G076700, Manes.16G048100

Identifier: PWY-4321
Synonyms: GABA shunt; 4-aminobutyrate shunt; γ-aminobutyrate shunt
Pathway class: L-glutamate Degradation
Evidence in the reference record: computational

Summary (from the reference record of this pathway):
4-aminobutanoate (GABA) is the major inhibitory neurotransmitter in the mammalian brain. Recent findings suggest that GABA has a role as a signal molecule in plants as well [PMID 15003233]. In both animals and plants GABA is produced by the cytosolic enzyme glutamate decarboxylase. GABA is degraded to succinate by the enzymes γ-aminobutyrate transaminase and NAD-dependent succinate semialdehyde dehydrogenase. The transamination of (GABA) with 2-oxoglutarate to form succinate semialdehyde was first discovered in mammalian brain [PMID 13044808]. The action of these three enzymes combined defines a short pathway known as the GABA shunt, since it channels glutamate into the the TCA cycle I (prokaryotic) bypassing two steps of that cycle. This eukaryotic pathway starts at the cytosol, where GABA is formed from glutamate. GABA then enters the mytochondrion, where the other two enzymes operate [PMID 15003233]. An alternative route of converting succinic semialdehyde is via the cytosolic enzyme γ-hydroxybutyrate dehydrogenase. The role of the alternative product 4-hydroxybutyrate in plants is unclear. While mammals only have 2-oxoglutarate-dependent GABA-transaminase (see GABA shunt), both 2-oxoglutarate-dependent and pyruvate-dependent GABA-transaminase activities have been detected in crude plant extracts. The physiological roles and significance of this pathway include: 1) Assimilates carbons from glutamate to succinate which then enters the TCA cycle and thus functions as part of the mechanism plants use to maintain the carbon-nitrogen balance; 2) Protects plants from oxidative stress by providing the mitochondrial respiratory chain with NADH and succinate, generated in the succinic semialdehyde dehydrogenase reaction; 3) Glutamate decarboxylase (GAD) is activated by acidic pH, and that the reaction catalyzed by GAD removes protons suggesting the pathway may also regulate the cytosolic pH balance; 4) The intermediate metabolite γ-aminobutyrate (GABA) is speculated to function as a nitrogen storage form, a deterrent of plant pathogen, an osmo-regulator, and a plant signal molecule involved in pollen tube growth. For a comprehensive review see [PMID 15003233].
